Reactions with no subsystem in Hapterophycus canaliculatus (part 19 of 24)
Subsystem of phaeogem Hapterophycus canaliculatus MALE, a genome-scale metabolic model of Hapterophycus canaliculatus. It holds 1202 reactions and 6835 genes.

- 2 S-adenosyl-L-methionine + a [protein]-L-arginine -> 2 H+ + 2 S-adenosyl-L-homocysteine + a [protein]-Nω,Nω-dimethyl-L-arginine in the cytosol. RXN-17121, encoded by (H_canaliculatus_M_contigs36936_1_1 and H_canaliculatus_M_contigs40170_1_1) or (H_canaliculatus_M_contigs12584_1_2) or (H_canaliculatus_M_contigs3440_1_1) or (H_canaliculatus_M_contigs32174_1_1) or (H_canaliculatus_M_contigs6464_2_1 and H_canaliculatus_M_contigs14588_1_1) or (H_canaliculatus_M_contigs10268_1_1) or (H_canaliculatus_M_contigs21132_1_1) or (H_canaliculatus_M_contigs12584_2_1 and H_canaliculatus_M_contigs12584_4_1 and H_canaliculatus_M_contigs50933_1_1) or (H_canaliculatus_M_contigs48248_1_1 and H_canaliculatus_M_contigs66991_1_2 and H_canaliculatus_M_contigs12584_1_2) or (H_canaliculatus_M_contigs21161_1_1 and H_canaliculatus_M_contigs24481_1_1 and H_canaliculatus_M_contigs29624_1_1) or (H_canaliculatus_M_contigs910_1_1 and H_canaliculatus_M_contigs18342_2_1 and H_canaliculatus_M_contigs56523_1_1) or (H_canaliculatus_M_contigs14588_1_1) or (H_canaliculatus_M_contigs48248_1_1) or (H_canaliculatus_M_contigs24481_1_1) or (H_canaliculatus_M_contigs67752_1_1) or (H_canaliculatus_M_contigs16777_3_1) or (H_canaliculatus_M_contigs50933_1_1) or (H_canaliculatus_M_contigs29624_1_1) or (H_canaliculatus_M_contigs6464_2_1) or (H_canaliculatus_M_contigs48248_1_1 and H_canaliculatus_M_contigs12584_4_1 and H_canaliculatus_M_contigs50933_1_1 and H_canaliculatus_M_contigs66991_1_2 and H_canaliculatus_M_contigs12584_1_2 and H_canaliculatus_M_contigs21132_1_1 and H_canaliculatus_M_contigs12584_2_1) or (H_canaliculatus_M_contigs66991_1_2) or (H_canaliculatus_M_contigs36936_1_1) or (H_canaliculatus_M_contigs1161_2_1) or (H_canaliculatus_M_contigs2955_4_1) or (H_canaliculatus_M_contigs1892_1_1) or (H_canaliculatus_M_contigs36936_1_1 and H_canaliculatus_M_contigs67752_1_1 and H_canaliculatus_M_contigs40170_1_1) or (H_canaliculatus_M_contigs30000_1_1).
- an Nω-(1-hydroxy-2-oxopropyl)-[protein]-L-arginine -> a [protein]-L-lysine-N-2-(4,5-dihydro-4-methyl-1H-imidazol-4,5-diol) + H+ in the cytosol. RXN-17635, no gene assigned.
- a [protein]-L-lysine-N-2-(4,5-dihydro-4-methyl-1H-imidazol-4,5-diol) -> a [protein]-L-lysine-N-2-(4,5-dihydro-4-methyl-1H-imidazol-5-one) + H2O in the cytosol. RXN-17636, no gene assigned.
- a (2R,3R)-dihydroflavonol + NADPH + H+ -> a (2R,3S,4S)-leucoanthocyanidin + NADP+ in the cytosol. RXN-17678, encoded by H_canaliculatus_M_contigs76914_1_1.
- ATP [cytosol] + H2O [cytosol] + Na+ [cytosol] -> ADP [cytosol] + phosphate [cytosol] + Na+ [extracellular] + H+ [cytosol]. sodium transport out via ABC system, encoded by H_canaliculatus_M_contigs53792_1_1.
- 3-oxo-5,6-didehydrosuberyl-CoA semialdehyde -> 2-hydroxycyclohepta-1,4,6-triene-1-carboxyl-CoA + H2O in the cytosol. RXN-17752, no gene assigned.
- D-threitol + NADP+ <-> D-erythrulose + NADPH + H+ in the cytosol. D-threitol:NADP+ oxidoreductase, encoded by (H_canaliculatus_M_contigs75524_1_1) or (H_canaliculatus_M_contigs1027_2_3).
- p-nitrophenyl-α-D-galactopyranoside + H2O -> Galactose + 4-nitrophenol + H+ in the cytosol. alpha-galactosidase, encoded by (H_canaliculatus_M_contigs5115_1_1) or (H_canaliculatus_M_contigs16416_2_1) or (H_canaliculatus_M_contigs6758_2_1 and H_canaliculatus_M_contigs5115_1_1 and H_canaliculatus_M_contigs67470_1_1 and H_canaliculatus_M_contigs21505_1_3 and H_canaliculatus_M_contigs16416_2_1 and H_canaliculatus_M_contigs16416_1_1) or (H_canaliculatus_M_contigs21505_1_3 and H_canaliculatus_M_contigs16416_2_1) or (H_canaliculatus_M_contigs21505_1_3) or (H_canaliculatus_M_contigs6758_2_1) or (H_canaliculatus_M_contigs16416_1_1).
- a [DNA]-(3')-diphospho-(5')-guanosine + H2O -> a [DNA]-nucleotide-3'-phosphate + GMP + 2 H+ in the cytosol. RXN-17912, encoded by (H_canaliculatus_M_contigs11595_1_1 and H_canaliculatus_M_contigs365_2_1) or (H_canaliculatus_M_contigs365_2_1) or (H_canaliculatus_M_contigs11595_1_1) or (H_canaliculatus_M_contigs3786_1_1).
- an adenosine-5'-diphospho-5'-[DNA] + H2O -> AMP + a 5'-phospho-[DNA] + 2 H+ in the cytosol. RXN-17913, encoded by (H_canaliculatus_M_contigs11595_1_1) or (H_canaliculatus_M_contigs365_2_1) or (H_canaliculatus_M_contigs11595_1_1 and H_canaliculatus_M_contigs365_2_1) or (H_canaliculatus_M_contigs3786_1_1).
- an adenosine-5'-diphospho-5'-(ribonucleotide)-[DNA] + H2O -> AMP + a 5'-phospho-(ribonucleotide)-[DNA] + 2 H+ in the cytosol. RXN-17914, encoded by (H_canaliculatus_M_contigs365_2_1) or (H_canaliculatus_M_contigs11595_1_1) or (H_canaliculatus_M_contigs11595_1_1 and H_canaliculatus_M_contigs365_2_1) or (H_canaliculatus_M_contigs3786_1_1).
- guaosine-5'-diphospho-5'-[DNA] + H2O -> GMP + a 5'-phospho-[DNA] + 2 H+ in the cytosol. RXN-17915, encoded by (H_canaliculatus_M_contigs365_2_1) or (H_canaliculatus_M_contigs11595_1_1) or (H_canaliculatus_M_contigs11595_1_1 and H_canaliculatus_M_contigs365_2_1) or (H_canaliculatus_M_contigs3786_1_1).
- diphosphate + ADP-D-ribose -> ATP + D-ribose 5-phosphate + H+ in the cytosol. RXN-17997, encoded by H_canaliculatus_M_contigs1423_4_1.
- carbonic acid <-> hydrogencarbonate + H+ in the cytosol. RXN-18031, no gene assigned.
- hydrogencarbonate <-> carbonate + H+ in the cytosol. RXN-18032, no gene assigned.
- ammonia + 2 ATP + hydrogencarbonate -> 2 ADP + phosphate + carbamoyl phosphate + H+ in the cytosol. carbamoyl-phosphate synthase (ammonia), encoded by (H_canaliculatus_M_contigs1111_1_1) or (H_canaliculatus_M_contigs12987_2_1 and H_canaliculatus_M_contigs4303_1_1) or (H_canaliculatus_M_contigs49031_1_1 and H_canaliculatus_M_contigs26361_1_3) or (H_canaliculatus_M_contigs11352_1_1) or (H_canaliculatus_M_contigs23239_1_1 and H_canaliculatus_M_contigs16816_1_1) or (H_canaliculatus_M_contigs2995_1_1) or (H_canaliculatus_M_contigs8243_1_1) or (H_canaliculatus_M_contigs16816_1_1) or (H_canaliculatus_M_contigs3286_1_1 and H_canaliculatus_M_contigs53928_1_1 and H_canaliculatus_M_contigs35552_2_1 and H_canaliculatus_M_contigs49031_1_1 and H_canaliculatus_M_contigs16816_2_1 and H_canaliculatus_M_contigs64275_1_1 and H_canaliculatus_M_contigs73907_1_1 and H_canaliculatus_M_contigs45919_1_1 and H_canaliculatus_M_contigs11352_1_1 and H_canaliculatus_M_contigs26361_1_3) or (H_canaliculatus_M_contigs32275_1_1 and H_canaliculatus_M_contigs74479_1_1) or (H_canaliculatus_M_contigs12987_2_1) or (H_canaliculatus_M_contigs23239_1_1) or (H_canaliculatus_M_contigs49031_1_1 and H_canaliculatus_M_contigs16816_2_1 and H_canaliculatus_M_contigs26361_1_3) or (H_canaliculatus_M_contigs23239_1_1 and H_canaliculatus_M_contigs1111_1_1 and H_canaliculatus_M_contigs8243_1_1 and H_canaliculatus_M_contigs16816_1_1) or (H_canaliculatus_M_contigs35552_2_1) or (H_canaliculatus_M_contigs56367_1_1) or (H_canaliculatus_M_contigs49031_1_1) or (H_canaliculatus_M_contigs3286_1_1).
- carbamoyl phosphate -> cyanate + phosphate + H+ in the cytosol. RXN-17753, no gene assigned.
- a 2-[(ω-methylsulfanyl)alkyl]malate <-> a 3-[(ω-methylsulfanyl)alkyl]malate in the cytosol. RXN-18196, encoded by H_canaliculatus_M_contigs5467_2_1.
- 3-ethyl-2-oxosuccinate + H+ -> 2-oxovalerate + CO2 in the cytosol. RXN-18211, no gene assigned.
- L-djenkolate + H2O -> S-(sulfanylmethyl)-L-cysteine + pyruvate + ammonium in the cytosol. RXN-18212, encoded by (H_canaliculatus_M_contigs639_1_3) or (H_canaliculatus_M_contigs48532_1_1) or (H_canaliculatus_M_contigs43845_1_1) or (H_canaliculatus_M_contigs1985_2_1) or (H_canaliculatus_M_contigs7551_1_1) or (H_canaliculatus_M_contigs1985_2_1 and H_canaliculatus_M_contigs48532_1_1) or (H_canaliculatus_M_contigs15423_1_1 and H_canaliculatus_M_contigs639_1_3) or (H_canaliculatus_M_contigs1894_1_1) or (H_canaliculatus_M_contigs40482_1_1) or (H_canaliculatus_M_contigs15423_1_1) or (H_canaliculatus_M_contigs17727_1_1 and H_canaliculatus_M_contigs7551_1_1).
- 3-phenylpropionitrile + 2 H2O -> 3-phenylpropanoate + ammonium in the cytosol. nitrilase, encoded by (H_canaliculatus_M_contigs8677_1_1) or (H_canaliculatus_M_contigs10768_1_1) or (H_canaliculatus_M_contigs5081_1_1) or (H_canaliculatus_M_contigs8677_1_1 and H_canaliculatus_M_contigs36929_2_2) or (H_canaliculatus_M_contigs36929_2_2).
- UDP-α-D-galactose + an N-acetyl-α-D-galactosaminide -> a type 3 histo-blood group antigen precursor disaccharide + UDP + H+ in the cytosol. RXN-18266, encoded by (H_canaliculatus_M_contigs3102_1_1) or (H_canaliculatus_M_contigs27785_1_1) or (H_canaliculatus_M_contigs56157_1_1) or (H_canaliculatus_M_contigs27040_1_1).
- CMP-N-acetyl-β-neuraminate + a type 3 histo-blood group antigen precursor disaccharide -> an N-acetyl-α-neuraminyl-(2->3)-β-D-galactosyl-(1->3)-N-acetyl-α-D-galactosaminyl-R + CMP + H+ in the cytosol. CMP-N-acetylneuraminate:glycano-1,3-(N-acetyl-alpha-D-galactosaminyl)-glycoprotein alpha-2,6-N-acetylneuraminyltransferase, encoded by H_canaliculatus_M_contigs28931_2_1 and H_canaliculatus_M_contigs4046_1_1.
- a folate + NADPH + H+ -> a 7,8-dihydrofolate + NADP+ in the cytosol. RXN-18357, encoded by (H_canaliculatus_M_contigs7204_2_1) or (H_canaliculatus_M_contigs11178_3_1) or (H_canaliculatus_M_contigs14437_1_1) or (H_canaliculatus_M_contigs48289_1_1) or (H_canaliculatus_M_contigs8900_1_2 and H_canaliculatus_M_contigs11178_3_1) or (H_canaliculatus_M_contigs8900_1_2).
- (2Z,4Z)-2-chloro-3-hydroxyhexa-2,4-dienedioate <-> 5-chloromaleylacetate in the cytosol. RXN-18364, no gene assigned.
- hexanoyl-CoA + L-carnitine -> O-hexanoyl-L-carnitine + CoA in the cytosol. RXN-18369, encoded by H_canaliculatus_M_contigs1894_4_1.
- myristoyl-CoA + L-carnitine <-> O-myristoyl-L-carnitine + CoA in the cytosol. RXN-18370, encoded by (H_canaliculatus_M_contigs8998_1_1) or (H_canaliculatus_M_contigs1709_1_1) or (H_canaliculatus_M_contigs30091_2_1) or (H_canaliculatus_M_contigs8998_1_1 and H_canaliculatus_M_contigs30091_2_1) or (H_canaliculatus_M_contigs22795_1_1).
- decanoyl-CoA + L-carnitine <-> O-decanoyl-L-carnitine + CoA in the cytosol. RXN-18371, encoded by (H_canaliculatus_M_contigs8998_1_1) or (H_canaliculatus_M_contigs1709_1_1) or (H_canaliculatus_M_contigs30091_2_1) or (H_canaliculatus_M_contigs8998_1_1 and H_canaliculatus_M_contigs30091_2_1) or (H_canaliculatus_M_contigs22795_1_1).
- stearoyl-CoA + L-carnitine <-> O-stearoyl-L-carnitine + CoA in the cytosol. RXN-18372, encoded by (H_canaliculatus_M_contigs30091_2_1) or (H_canaliculatus_M_contigs1709_1_1) or (H_canaliculatus_M_contigs8998_1_1) or (H_canaliculatus_M_contigs8998_1_1 and H_canaliculatus_M_contigs30091_2_1) or (H_canaliculatus_M_contigs22795_1_1).
- lauroyl-CoA + L-carnitine <-> O-lauroyl-L-carnitine + CoA in the cytosol. RXN-18373, encoded by (H_canaliculatus_M_contigs30091_2_1) or (H_canaliculatus_M_contigs1709_1_1) or (H_canaliculatus_M_contigs8998_1_1) or (H_canaliculatus_M_contigs8998_1_1 and H_canaliculatus_M_contigs30091_2_1) or (H_canaliculatus_M_contigs22795_1_1).
- a 7,8-dihydro-8-oxoguanine in DNA + H2O -> 7,8-dihydro-8-oxoguanine + a 5'-phospho-[DNA] + a [DNA]-nucleotide-3'-phosphate + 4-oxo-2-pentenal + 2 H+ in the cytosol. oxidized purine nucleobase lesion DNA N-glycosylase, encoded by (H_canaliculatus_M_contigs45079_1_1 and H_canaliculatus_M_contigs10972_1_1) or (H_canaliculatus_M_contigs6880_1_1 and H_canaliculatus_M_contigs3737_3_1) or (H_canaliculatus_M_contigs29548_1_1 and H_canaliculatus_M_contigs2721_2_2) or (H_canaliculatus_M_contigs9878_1_1 and H_canaliculatus_M_contigs1999_1_1) or (H_canaliculatus_M_contigs2721_2_2) or (H_canaliculatus_M_contigs3737_3_1) or (H_canaliculatus_M_contigs29548_1_1) or (H_canaliculatus_M_contigs6880_1_1) or (H_canaliculatus_M_contigs46780_1_1 and H_canaliculatus_M_contigs45079_1_1 and H_canaliculatus_M_contigs10972_1_1) or (H_canaliculatus_M_contigs45079_1_1) or (H_canaliculatus_M_contigs1999_1_1) or (H_canaliculatus_M_contigs46780_1_1) or (H_canaliculatus_M_contigs2427_1_1) or (H_canaliculatus_M_contigs9878_1_1) or (H_canaliculatus_M_contigs10972_1_1).
- cis-3-hydroxy-L-proline -> 1-pyrroline-2-carboxylate + H2O + H+ in the cytosol. RXN-18503, encoded by H_canaliculatus_M_contigs71563_1_1.
- roseoflavin + ATP -> roseoflavin 5'-phosphate + ADP + H+ in the cytosol. RXN-18510, encoded by (H_canaliculatus_M_contigs44178_1_1) or (H_canaliculatus_M_contigs31444_1_1 and H_canaliculatus_M_contigs13066_1_1) or (H_canaliculatus_M_contigs13066_1_1) or (H_canaliculatus_M_contigs31444_1_1).
- roseoflavin 5'-phosphate + ATP + H+ -> roseoflavin adenine dinucleotide + diphosphate in the cytosol. RXN-18511, encoded by (H_canaliculatus_M_contigs17879_1_1) or (H_canaliculatus_M_contigs19298_1_1) or (H_canaliculatus_M_contigs44178_1_1) or (H_canaliculatus_M_contigs8527_1_1 and H_canaliculatus_M_contigs19298_1_1) or (H_canaliculatus_M_contigs41113_1_1) or (H_canaliculatus_M_contigs31444_1_1) or (H_canaliculatus_M_contigs13066_1_1).
- pivalyl-CoA <-> 3-methylbutanoyl-CoA in the cytosol. RXN-18585, encoded by H_canaliculatus_M_contigs124_1_1.
- Man8(GlcNAc)2-[protein] (isomer 8A1,2,3B1,3) + 3 H2O -> Man5(GlcNAc)2-[protein] (isomer 5A1,2) + 3 β-D-mannopyranose in the cytosol. RXN-18910, encoded by (H_canaliculatus_M_contigs1224_1_2) or (H_canaliculatus_M_contigs28797_1_1 and H_canaliculatus_M_contigs33649_1_1) or (H_canaliculatus_M_contigs502_2_1) or (H_canaliculatus_M_contigs21659_1_1 and H_canaliculatus_M_contigs2396_1_1) or (H_canaliculatus_M_contigs1958_2_1 and H_canaliculatus_M_contigs21533_1_1) or (H_canaliculatus_M_contigs16286_1_1) or (H_canaliculatus_M_contigs38516_1_1) or (H_canaliculatus_M_contigs214_1_1) or (H_canaliculatus_M_contigs19896_1_2) or (H_canaliculatus_M_contigs62575_1_1) or (H_canaliculatus_M_contigs33649_1_1) or (H_canaliculatus_M_contigs21533_1_1) or (H_canaliculatus_M_contigs19242_2_1) or (H_canaliculatus_M_contigs13058_1_1) or (H_canaliculatus_M_contigs52108_1_1) or (H_canaliculatus_M_contigs2396_1_1) or (H_canaliculatus_M_contigs11991_2_1) or (H_canaliculatus_M_contigs9095_1_1) or (H_canaliculatus_M_contigs10430_1_1 and H_canaliculatus_M_contigs1224_1_2) or (H_canaliculatus_M_contigs9095_1_1 and H_canaliculatus_M_contigs13058_1_1) or (H_canaliculatus_M_contigs28797_1_1 and H_canaliculatus_M_contigs33649_1_1 and H_canaliculatus_M_contigs19242_2_1 and H_canaliculatus_M_contigs21533_1_1 and H_canaliculatus_M_contigs1958_2_1) or (H_canaliculatus_M_contigs62575_1_1 and H_canaliculatus_M_contigs11991_2_1 and H_canaliculatus_M_contigs45984_1_1) or (H_canaliculatus_M_contigs45984_1_1) or (H_canaliculatus_M_contigs38516_1_1 and H_canaliculatus_M_contigs52108_1_1) or (H_canaliculatus_M_contigs27575_1_1) or (H_canaliculatus_M_contigs11864_1_1) or (H_canaliculatus_M_contigs1958_2_1 and H_canaliculatus_M_contigs28797_1_1 and H_canaliculatus_M_contigs33649_1_1 and H_canaliculatus_M_contigs21533_1_1) or (H_canaliculatus_M_contigs10430_1_1) or (H_canaliculatus_M_contigs21659_1_1) or (H_canaliculatus_M_contigs28797_1_1) or (H_canaliculatus_M_contigs35048_1_1) or (H_canaliculatus_M_contigs11500_1_1).
- 4 H2O + Man9GlcNAc2-[protein] (isomer 9A1,2,3B1,2,3) -> Man5(GlcNAc)2-[protein] (isomer 5A1,2) + 4 β-D-mannopyranose in the cytosol. RXN-18911, encoded by (H_canaliculatus_M_contigs16286_1_1) or (H_canaliculatus_M_contigs10430_1_1 and H_canaliculatus_M_contigs1224_1_2) or (H_canaliculatus_M_contigs1958_2_1 and H_canaliculatus_M_contigs21533_1_1) or (H_canaliculatus_M_contigs502_2_1) or (H_canaliculatus_M_contigs19242_2_1) or (H_canaliculatus_M_contigs2396_1_1) or (H_canaliculatus_M_contigs21659_1_1 and H_canaliculatus_M_contigs2396_1_1) or (H_canaliculatus_M_contigs28797_1_1 and H_canaliculatus_M_contigs33649_1_1) or (H_canaliculatus_M_contigs13058_1_1) or (H_canaliculatus_M_contigs1224_1_2) or (H_canaliculatus_M_contigs62575_1_1) or (H_canaliculatus_M_contigs9095_1_1) or (H_canaliculatus_M_contigs21533_1_1) or (H_canaliculatus_M_contigs11991_2_1) or (H_canaliculatus_M_contigs10430_1_1) or (H_canaliculatus_M_contigs9095_1_1 and H_canaliculatus_M_contigs13058_1_1) or (H_canaliculatus_M_contigs19896_1_2) or (H_canaliculatus_M_contigs214_1_1) or (H_canaliculatus_M_contigs38516_1_1) or (H_canaliculatus_M_contigs21659_1_1) or (H_canaliculatus_M_contigs28797_1_1) or (H_canaliculatus_M_contigs33649_1_1) or (H_canaliculatus_M_contigs52108_1_1) or (H_canaliculatus_M_contigs28797_1_1 and H_canaliculatus_M_contigs33649_1_1 and H_canaliculatus_M_contigs19242_2_1 and H_canaliculatus_M_contigs21533_1_1 and H_canaliculatus_M_contigs1958_2_1) or (H_canaliculatus_M_contigs62575_1_1 and H_canaliculatus_M_contigs11991_2_1 and H_canaliculatus_M_contigs45984_1_1) or (H_canaliculatus_M_contigs45984_1_1) or (H_canaliculatus_M_contigs38516_1_1 and H_canaliculatus_M_contigs52108_1_1) or (H_canaliculatus_M_contigs27575_1_1) or (H_canaliculatus_M_contigs11864_1_1) or (H_canaliculatus_M_contigs1958_2_1 and H_canaliculatus_M_contigs28797_1_1 and H_canaliculatus_M_contigs33649_1_1 and H_canaliculatus_M_contigs21533_1_1) or (H_canaliculatus_M_contigs35048_1_1) or (H_canaliculatus_M_contigs11500_1_1).
- Man9GlcNAc2-[protein] (isomer 9A1,2,3B1,2,3) + H2O -> a [protein]-L-aspartate + α-D-Man-(1→2)-α-D-Man-(1→2)-α-D-Man-(1→3)-[α-D-Man-(1→2)-α-D-Man-(1→3)-[α-D-Man-(1→2)-α-D-Man-(1→6)]-α-D-Man-(1→6)]-β-D-Man-(1→4)-β-D-GlcNAc-(1→4)-α-D-glucosaminylamine in the cytosol. RXN-18912, encoded by (H_canaliculatus_M_contigs5990_1_1) or (H_canaliculatus_M_contigs8798_1_1) or (H_canaliculatus_M_contigs68680_1_1) or (H_canaliculatus_M_contigs26774_1_1) or (H_canaliculatus_M_contigs774_1_1 and H_canaliculatus_M_contigs68680_1_1) or (H_canaliculatus_M_contigs11250_1_1) or (H_canaliculatus_M_contigs63104_1_1) or (H_canaliculatus_M_contigs26774_1_1 and H_canaliculatus_M_contigs46559_1_1) or (H_canaliculatus_M_contigs8798_1_1 and H_canaliculatus_M_contigs39825_1_2).
- an S-prenyl-L-cysteine + dioxygen + H2O -> a polyprenal + hydrogen peroxide + L-cysteine in the cytosol. RXN-18932, encoded by H_canaliculatus_M_contigs1222_2_1.
- benzo[a]pyrene-4,5-oxide + H2O -> (4R,5R)-benzo[a]pyrene-trans-4,5-dihydrodiol in the cytosol. RXN-18933, encoded by (H_canaliculatus_M_contigs23248_1_1 and H_canaliculatus_M_contigs8753_1_1 and H_canaliculatus_M_contigs5816_1_1) or (H_canaliculatus_M_contigs8753_1_1) or (H_canaliculatus_M_contigs5816_1_1).
- H2O + styrene oxide -> (1S)-1-phenylethane-1,2-diol in the cytosol. RXN-18934, encoded by (H_canaliculatus_M_contigs8753_1_1) or (H_canaliculatus_M_contigs5816_1_1) or (H_canaliculatus_M_contigs23248_1_1 and H_canaliculatus_M_contigs8753_1_1 and H_canaliculatus_M_contigs5816_1_1).
- 2-arachidonoylglycerol + H2O -> glycerol + arachidonate + H+ in the cytosol. RXN-18935, encoded by (H_canaliculatus_M_contigs3674_1_1) or (H_canaliculatus_M_contigs66742_1_1).
- AZD1979 + H2O -> M1 in the cytosol. RXN-18936, encoded by (H_canaliculatus_M_contigs8753_1_1) or (H_canaliculatus_M_contigs5816_1_1) or (H_canaliculatus_M_contigs23248_1_1 and H_canaliculatus_M_contigs8753_1_1 and H_canaliculatus_M_contigs5816_1_1).
- L-glutamine + ATP + H2O -> N5-phospho-L-glutamine + AMP + phosphate + 2 H+ in the cytosol. RXN-18998, encoded by H_canaliculatus_M_contigs40996_1_1 and H_canaliculatus_M_contigs20639_1_1 and H_canaliculatus_M_contigs51923_1_1 and H_canaliculatus_M_contigs64431_1_1 and H_canaliculatus_M_contigs28078_1_2 and H_canaliculatus_M_contigs53626_1_1 and H_canaliculatus_M_contigs48080_1_1 and H_canaliculatus_M_contigs30718_1_1.
- a [protein]-L-glutamine + serotonin -> a [protein] N6-[(5-hydroxy-1H-indol-3-yl)ethyl]-L-glutamine + ammonium in the cytosol. RXN-19236, encoded by (H_canaliculatus_M_contigs60159_1_1 and H_canaliculatus_M_contigs30251_1_1 and H_canaliculatus_M_contigs15883_1_1 and H_canaliculatus_M_contigs24668_1_1 and H_canaliculatus_M_contigs24730_5_1 and H_canaliculatus_M_contigs40667_1_1 and H_canaliculatus_M_contigs36277_1_1 and H_canaliculatus_M_contigs53784_1_1 and H_canaliculatus_M_contigs46699_1_1) or (H_canaliculatus_M_contigs9725_1_1 and H_canaliculatus_M_contigs42725_1_1) or (H_canaliculatus_M_contigs2648_1_1) or (H_canaliculatus_M_contigs60159_1_1 and H_canaliculatus_M_contigs30251_1_1 and H_canaliculatus_M_contigs15883_1_1 and H_canaliculatus_M_contigs24668_1_1 and H_canaliculatus_M_contigs24730_5_1 and H_canaliculatus_M_contigs40667_1_1 and H_canaliculatus_M_contigs53784_1_1 and H_canaliculatus_M_contigs46699_1_1) or (H_canaliculatus_M_contigs42725_1_1) or (H_canaliculatus_M_contigs60159_1_1 and H_canaliculatus_M_contigs30251_1_1 and H_canaliculatus_M_contigs24668_1_1 and H_canaliculatus_M_contigs24730_5_1 and H_canaliculatus_M_contigs40667_1_1 and H_canaliculatus_M_contigs53784_1_1 and H_canaliculatus_M_contigs46699_1_1).
- a thymine-thymine (6-4) photoproduct in DNA + hν -> two adjacent thymidines in DNA in the cytosol. DNA (6-4) photolyase, encoded by (H_canaliculatus_M_contigs476_1_1) or (H_canaliculatus_M_contigs1474_3_1).
- a thymine-cytidine (6-4) photoproduct in DNA + hν -> adjacent thymidine-2'-deoxycytidine in DNA in the cytosol. DNA (6-4) photolyase, encoded by (H_canaliculatus_M_contigs476_1_1) or (H_canaliculatus_M_contigs1474_3_1).
- a cytosine-cytosine (6-4) photoproduct in DNA + hν -> two adjacent 2'-deoxycytidines in DNA in the cytosol. DNA (6-4) photolyase, encoded by (H_canaliculatus_M_contigs476_1_1) or (H_canaliculatus_M_contigs1474_3_1).
- a 2-lysophosphatidylethanolamine + H2O -> a carboxylate + sn-glycero-3-phosphoethanolamine + H+ in the cytosol. RXN-19312, encoded by (H_canaliculatus_M_contigs57642_1_1 and H_canaliculatus_M_contigs51600_1_1) or (H_canaliculatus_M_contigs20173_1_1).
- {[4-({1-[5-(4-methoxyphenyl)-1,3,4-oxadiazole-2-carbonyl]azetidin-3-yl}oxy)phenyl]methyl}(methyl)[(3-methyloxetan-3-yl)methyl]amine + H2O -> 2-[({[4-({1-[5-(4-methoxyphenyl)-1,3,4-oxadiazole-2-yl}oxy)phenyl]methyl}(methyl)amino)methyl]-2-methylpropane-1,3-diol in the cytosol. RXN-19328, encoded by (H_canaliculatus_M_contigs8753_1_1) or (H_canaliculatus_M_contigs5816_1_1) or (H_canaliculatus_M_contigs23248_1_1 and H_canaliculatus_M_contigs8753_1_1 and H_canaliculatus_M_contigs5816_1_1).
- 2 ATP + 2 cob(II)alamin + a [reduced flavoprotein] -> 2 adenosylcobalamin + 2 triphosphate + an [oxidized flavoprotein] + 2 H+ in the cytosol. RXN-19335, encoded by H_canaliculatus_M_contigs2964_1_1.
- 2 ATP + 2 cob(II)yrinate a,c-diamide + a [reduced flavoprotein] -> 2 adenosyl-cob(III)yrinate a,c-diamide + 2 triphosphate + an [oxidized flavoprotein] + 2 H+ in the cytosol. RXN-19339, encoded by H_canaliculatus_M_contigs2964_1_1.
- 1-(4-methoxyphenyl)-N-methyl-N-[(3-methyloxetan-3-yl)methyl]methanamine + H2O -> 2-{[(4-methoxybenzyl)(methyl)amino]methyl}-2-methylpropane-1,3-diol in the cytosol. RXN-19352, encoded by (H_canaliculatus_M_contigs8753_1_1) or (H_canaliculatus_M_contigs5816_1_1) or (H_canaliculatus_M_contigs23248_1_1 and H_canaliculatus_M_contigs8753_1_1 and H_canaliculatus_M_contigs5816_1_1).
- 2 ATP + 2 cob(II)alamin-[CblC-CblD complex] + a [reduced flavoprotein] + 2 an apo-["base-off/His-on" B12-enzyme] -> 2 a holo-["base-off/His-on" B12-enzyme] + 2 triphosphate + an [oxidized flavoprotein] + 2 a [cyanocobalamin reductase CblC] + 2 a [cobalamin trafficking protein CblD] in the cytosol. RXN-19368, encoded by H_canaliculatus_M_contigs2964_1_1.
- 2 ATP + 2 cob(II)alamin-[CblC-CblD complex] + a [reduced flavoprotein] + 2 an apo-methylmalonyl-CoA mutase -> 2 triphosphate + 2 adenosylcobalamin-[methylmalonyl-CoA mutase] + an [oxidized flavoprotein] + 2 a [cyanocobalamin reductase CblC] + 2 a [cobalamin trafficking protein CblD] in the cytosol. RXN-19369, encoded by H_canaliculatus_M_contigs2964_1_1.
- 4-hydroxyamphetamine + dioxygen + 2 L-ascorbate + 2 H+ -> 4-hydroxynorephedrine + 2 monodehydroascorbate radical + H2O in the cytosol. RXN-19389, encoded by H_canaliculatus_M_contigs32781_1_1.
- (S)-amphetamine + dioxygen + 2 L-ascorbate + 2 H+ -> (1R,2S)-norephedrine + 2 monodehydroascorbate radical + H2O in the cytosol. RXN-19390, encoded by H_canaliculatus_M_contigs32781_1_1.
- amphetamine + dioxygen + NADPH -> N-(1-phenylpropan-2-yl)hydroxylamine + H2O + NADP+ in the cytosol. RXN-19391, encoded by (H_canaliculatus_M_contigs2131_1_1) or (H_canaliculatus_M_contigs40084_1_1) or (H_canaliculatus_M_contigs2986_1_1) or (H_canaliculatus_M_contigs7239_2_1) or (H_canaliculatus_M_contigs3051_1_1) or (H_canaliculatus_M_contigs7755_1_1) or (H_canaliculatus_M_contigs5403_1_1) or (H_canaliculatus_M_contigs29312_2_1) or (H_canaliculatus_M_contigs29312_2_1 and H_canaliculatus_M_contigs7239_2_1) or (H_canaliculatus_M_contigs78390_1_1 and H_canaliculatus_M_contigs40084_1_1 and H_canaliculatus_M_contigs57452_1_1 and H_canaliculatus_M_contigs5834_2_1) or (H_canaliculatus_M_contigs78390_1_1).
- N-(1-phenylpropan-2-yl)hydroxylamine + dioxygen + NADPH + H+ -> (E)-N-(1-phenylpropan-2-ylidene)hydroxylamine + 2 H2O + NADP+ in the cytosol. RXN-19392, encoded by (H_canaliculatus_M_contigs5403_1_1) or (H_canaliculatus_M_contigs7239_2_1) or (H_canaliculatus_M_contigs7755_1_1) or (H_canaliculatus_M_contigs40084_1_1) or (H_canaliculatus_M_contigs29312_2_1 and H_canaliculatus_M_contigs7239_2_1) or (H_canaliculatus_M_contigs78390_1_1 and H_canaliculatus_M_contigs40084_1_1 and H_canaliculatus_M_contigs57452_1_1 and H_canaliculatus_M_contigs5834_2_1) or (H_canaliculatus_M_contigs78390_1_1) or (H_canaliculatus_M_contigs2131_1_1) or (H_canaliculatus_M_contigs2986_1_1) or (H_canaliculatus_M_contigs3051_1_1) or (H_canaliculatus_M_contigs29312_2_1).
- methamphetamine + dioxygen + NADPH -> N-methyl-N-[(2S)-1-phenylpropan-2-yl]hydroxylamine + H2O + NADP+ in the cytosol. RXN-19393, encoded by (H_canaliculatus_M_contigs7755_1_1) or (H_canaliculatus_M_contigs7239_2_1) or (H_canaliculatus_M_contigs40084_1_1) or (H_canaliculatus_M_contigs78390_1_1 and H_canaliculatus_M_contigs40084_1_1 and H_canaliculatus_M_contigs57452_1_1 and H_canaliculatus_M_contigs5834_2_1) or (H_canaliculatus_M_contigs5403_1_1) or (H_canaliculatus_M_contigs78390_1_1) or (H_canaliculatus_M_contigs2131_1_1) or (H_canaliculatus_M_contigs2986_1_1) or (H_canaliculatus_M_contigs3051_1_1) or (H_canaliculatus_M_contigs29312_2_1) or (H_canaliculatus_M_contigs29312_2_1 and H_canaliculatus_M_contigs7239_2_1).
- N-methyl-N-[(2S)-1-phenylpropan-2-yl]hydroxylamine + dioxygen + NADPH + H+ -> (Z)-methyl(oxido)(1-phenylpropan-2-ylidene)azanium + 2 H2O + NADP+ in the cytosol. RXN-19394, encoded by (H_canaliculatus_M_contigs5403_1_1) or (H_canaliculatus_M_contigs7239_2_1) or (H_canaliculatus_M_contigs40084_1_1) or (H_canaliculatus_M_contigs29312_2_1) or (H_canaliculatus_M_contigs7755_1_1) or (H_canaliculatus_M_contigs78390_1_1) or (H_canaliculatus_M_contigs2131_1_1) or (H_canaliculatus_M_contigs2986_1_1) or (H_canaliculatus_M_contigs3051_1_1) or (H_canaliculatus_M_contigs29312_2_1 and H_canaliculatus_M_contigs7239_2_1) or (H_canaliculatus_M_contigs78390_1_1 and H_canaliculatus_M_contigs40084_1_1 and H_canaliculatus_M_contigs57452_1_1 and H_canaliculatus_M_contigs5834_2_1).
- an apo [peptidyl-carrier protein] + CoA -> adenosine 3',5'-bisphosphate + a holo [peptidyl-carrier protein] + H+ in the cytosol. holo-[acyl-carrier-protein] synthase, encoded by (H_canaliculatus_M_contigs28439_1_1) or (H_canaliculatus_M_contigs5776_1_1) or (H_canaliculatus_M_contigs11016_1_2).
- cyclic ADP-ribose + H2O -> 1-(5-phospho-β-D-ribosyl)-AMP + 3 H+ in the cytosol. RXN-19504, encoded by (H_canaliculatus_M_contigs4655_1_1 and H_canaliculatus_M_contigs4003_1_1) or (H_canaliculatus_M_contigs4655_1_1).
- felinine + H2O -> 3-methyl-3-sulfanylbutan-1-ol + pyruvate + ammonium in the cytosol. RXN-19547, encoded by (H_canaliculatus_M_contigs1985_2_1) or (H_canaliculatus_M_contigs639_1_3) or (H_canaliculatus_M_contigs7551_1_1) or (H_canaliculatus_M_contigs1985_2_1 and H_canaliculatus_M_contigs48532_1_1) or (H_canaliculatus_M_contigs15423_1_1 and H_canaliculatus_M_contigs639_1_3) or (H_canaliculatus_M_contigs43845_1_1) or (H_canaliculatus_M_contigs48532_1_1) or (H_canaliculatus_M_contigs1894_1_1) or (H_canaliculatus_M_contigs15423_1_1) or (H_canaliculatus_M_contigs40482_1_1) or (H_canaliculatus_M_contigs17727_1_1 and H_canaliculatus_M_contigs7551_1_1).
- S-(1-hydroxyhexan-3-yl)-L-cysteine + H2O -> 3-sulfanylhexan-1-ol + pyruvate + ammonium in the cytosol. RXN-19550, encoded by (H_canaliculatus_M_contigs15423_1_1) or (H_canaliculatus_M_contigs1985_2_1 and H_canaliculatus_M_contigs48532_1_1) or (H_canaliculatus_M_contigs7551_1_1) or (H_canaliculatus_M_contigs639_1_3) or (H_canaliculatus_M_contigs1985_2_1) or (H_canaliculatus_M_contigs40482_1_1) or (H_canaliculatus_M_contigs15423_1_1 and H_canaliculatus_M_contigs639_1_3) or (H_canaliculatus_M_contigs17727_1_1 and H_canaliculatus_M_contigs7551_1_1) or (H_canaliculatus_M_contigs43845_1_1) or (H_canaliculatus_M_contigs48532_1_1) or (H_canaliculatus_M_contigs1894_1_1).
- S-(4-hydroxy-3-methylbutan-2-yl)-L-cysteine + H2O -> 2-methyl-3-sulfanylbutan-1-ol + pyruvate + ammonium in the cytosol. RXN-19552, encoded by (H_canaliculatus_M_contigs15423_1_1) or (H_canaliculatus_M_contigs1985_2_1 and H_canaliculatus_M_contigs48532_1_1) or (H_canaliculatus_M_contigs7551_1_1) or (H_canaliculatus_M_contigs639_1_3) or (H_canaliculatus_M_contigs1985_2_1) or (H_canaliculatus_M_contigs40482_1_1) or (H_canaliculatus_M_contigs15423_1_1 and H_canaliculatus_M_contigs639_1_3) or (H_canaliculatus_M_contigs17727_1_1 and H_canaliculatus_M_contigs7551_1_1) or (H_canaliculatus_M_contigs43845_1_1) or (H_canaliculatus_M_contigs48532_1_1) or (H_canaliculatus_M_contigs1894_1_1).
- S-(5-hydroxypentan-3-yl)-L-cysteine + H2O -> 3-sulfanylpentan-1-ol + pyruvate + ammonium in the cytosol. RXN-19554, encoded by (H_canaliculatus_M_contigs15423_1_1) or (H_canaliculatus_M_contigs1985_2_1 and H_canaliculatus_M_contigs48532_1_1) or (H_canaliculatus_M_contigs7551_1_1) or (H_canaliculatus_M_contigs639_1_3) or (H_canaliculatus_M_contigs1985_2_1) or (H_canaliculatus_M_contigs40482_1_1) or (H_canaliculatus_M_contigs15423_1_1 and H_canaliculatus_M_contigs639_1_3) or (H_canaliculatus_M_contigs17727_1_1 and H_canaliculatus_M_contigs7551_1_1) or (H_canaliculatus_M_contigs43845_1_1) or (H_canaliculatus_M_contigs48532_1_1) or (H_canaliculatus_M_contigs1894_1_1).
- S-(4-hydroxy-2-methylpentan-2-yl)-L-cysteine + H2O -> 4-methyl-4-sulfanylpentan-2-ol + ammonium + pyruvate in the cytosol. RXN-19556, encoded by (H_canaliculatus_M_contigs15423_1_1 and H_canaliculatus_M_contigs639_1_3) or (H_canaliculatus_M_contigs1985_2_1) or (H_canaliculatus_M_contigs7551_1_1) or (H_canaliculatus_M_contigs1985_2_1 and H_canaliculatus_M_contigs48532_1_1) or (H_canaliculatus_M_contigs639_1_3) or (H_canaliculatus_M_contigs43845_1_1) or (H_canaliculatus_M_contigs1894_1_1) or (H_canaliculatus_M_contigs48532_1_1) or (H_canaliculatus_M_contigs15423_1_1) or (H_canaliculatus_M_contigs40482_1_1) or (H_canaliculatus_M_contigs17727_1_1 and H_canaliculatus_M_contigs7551_1_1).
- S-(4-oxo-2-methylpentan-2-yl)-L-cysteine + H2O -> pyruvate + ammonium + 4-methyl-4-sulfanylpentan-2-one in the cytosol. RXN-19558, encoded by (H_canaliculatus_M_contigs43845_1_1) or (H_canaliculatus_M_contigs1985_2_1) or (H_canaliculatus_M_contigs7551_1_1) or (H_canaliculatus_M_contigs1985_2_1 and H_canaliculatus_M_contigs48532_1_1) or (H_canaliculatus_M_contigs639_1_3) or (H_canaliculatus_M_contigs48532_1_1) or (H_canaliculatus_M_contigs15423_1_1 and H_canaliculatus_M_contigs639_1_3) or (H_canaliculatus_M_contigs1894_1_1) or (H_canaliculatus_M_contigs15423_1_1) or (H_canaliculatus_M_contigs40482_1_1) or (H_canaliculatus_M_contigs17727_1_1 and H_canaliculatus_M_contigs7551_1_1).
- S-benzyl-L-cysteine + H2O -> benzyl thiol + pyruvate + ammonium in the cytosol. RXN-19560, encoded by (H_canaliculatus_M_contigs15423_1_1) or (H_canaliculatus_M_contigs1985_2_1 and H_canaliculatus_M_contigs48532_1_1) or (H_canaliculatus_M_contigs7551_1_1) or (H_canaliculatus_M_contigs639_1_3) or (H_canaliculatus_M_contigs1985_2_1) or (H_canaliculatus_M_contigs40482_1_1) or (H_canaliculatus_M_contigs15423_1_1 and H_canaliculatus_M_contigs639_1_3) or (H_canaliculatus_M_contigs17727_1_1 and H_canaliculatus_M_contigs7551_1_1) or (H_canaliculatus_M_contigs48532_1_1) or (H_canaliculatus_M_contigs43845_1_1) or (H_canaliculatus_M_contigs1894_1_1).
- S-ethyl-L-cysteine + H2O -> ethanethiol + pyruvate + ammonium in the cytosol. RXN-19562, encoded by (H_canaliculatus_M_contigs7551_1_1) or (H_canaliculatus_M_contigs1985_2_1 and H_canaliculatus_M_contigs48532_1_1) or (H_canaliculatus_M_contigs1985_2_1) or (H_canaliculatus_M_contigs639_1_3) or (H_canaliculatus_M_contigs48532_1_1) or (H_canaliculatus_M_contigs43845_1_1) or (H_canaliculatus_M_contigs15423_1_1 and H_canaliculatus_M_contigs639_1_3) or (H_canaliculatus_M_contigs1894_1_1) or (H_canaliculatus_M_contigs15423_1_1) or (H_canaliculatus_M_contigs40482_1_1) or (H_canaliculatus_M_contigs17727_1_1 and H_canaliculatus_M_contigs7551_1_1).
- S-fenclorimyl-L-cysteine + H2O -> 6-chloro-2-phenyl-4-sulfanylpyrimidine + pyruvate + ammonium in the cytosol. RXN-19583, encoded by (H_canaliculatus_M_contigs15423_1_1) or (H_canaliculatus_M_contigs1985_2_1 and H_canaliculatus_M_contigs48532_1_1) or (H_canaliculatus_M_contigs7551_1_1) or (H_canaliculatus_M_contigs639_1_3) or (H_canaliculatus_M_contigs1985_2_1) or (H_canaliculatus_M_contigs40482_1_1) or (H_canaliculatus_M_contigs15423_1_1 and H_canaliculatus_M_contigs639_1_3) or (H_canaliculatus_M_contigs17727_1_1 and H_canaliculatus_M_contigs7551_1_1) or (H_canaliculatus_M_contigs48532_1_1) or (H_canaliculatus_M_contigs43845_1_1) or (H_canaliculatus_M_contigs1894_1_1).
- 2,2-dichloroacetate + H2O -> glyoxylate + 2 chloride + 2 H+ in the cytosol. glutathione transferase, encoded by (H_canaliculatus_M_contigs25246_1_1) or (H_canaliculatus_M_contigs41196_1_1 and H_canaliculatus_M_contigs33153_1_1) or (H_canaliculatus_M_contigs12536_1_1) or (H_canaliculatus_M_contigs746_2_1) or (H_canaliculatus_M_contigs24172_1_1 and H_canaliculatus_M_contigs13358_1_1 and H_canaliculatus_M_contigs2062_1_1) or (H_canaliculatus_M_contigs35361_1_1) or (H_canaliculatus_M_contigs24721_1_1) or (H_canaliculatus_M_contigs57318_1_1 and H_canaliculatus_M_contigs35126_1_1 and H_canaliculatus_M_contigs347_3_2 and H_canaliculatus_M_contigs63288_1_1) or (H_canaliculatus_M_contigs1258_3_6) or (H_canaliculatus_M_contigs72099_1_1 and H_canaliculatus_M_contigs42986_1_1 and H_canaliculatus_M_contigs26222_1_1 and H_canaliculatus_M_contigs47342_1_1) or (H_canaliculatus_M_contigs23141_1_1) or (H_canaliculatus_M_contigs1782_2_1 and H_canaliculatus_M_contigs35814_1_1) or (H_canaliculatus_M_contigs1782_4_1 and H_canaliculatus_M_contigs4519_1_1 and H_canaliculatus_M_contigs1782_1_1 and H_canaliculatus_M_contigs26435_1_1) or (H_canaliculatus_M_contigs3101_1_1) or (H_canaliculatus_M_contigs47342_1_1 and H_canaliculatus_M_contigs42986_1_1 and H_canaliculatus_M_contigs72099_1_1) or (H_canaliculatus_M_contigs347_3_2) or (H_canaliculatus_M_contigs11196_1_1) or (H_canaliculatus_M_contigs24172_1_1) or (H_canaliculatus_M_contigs43146_2_1) or (H_canaliculatus_M_contigs7198_1_1) or (H_canaliculatus_M_contigs13358_1_1 and H_canaliculatus_M_contigs2062_1_1) or (H_canaliculatus_M_contigs34740_1_1) or (H_canaliculatus_M_contigs1461_2_1) or (H_canaliculatus_M_contigs47342_1_1) or (H_canaliculatus_M_contigs3468_1_1) or (H_canaliculatus_M_contigs76458_1_1) or (H_canaliculatus_M_contigs24941_1_1 and H_canaliculatus_M_contigs40539_1_1) or (H_canaliculatus_M_contigs47118_1_1) or (H_canaliculatus_M_contigs2062_1_1) or (H_canaliculatus_M_contigs41887_1_1 and H_canaliculatus_M_contigs16079_1_1) or (H_canaliculatus_M_contigs3101_2_1) or (H_canaliculatus_M_contigs67323_1_1 and H_canaliculatus_M_contigs33153_1_1 and H_canaliculatus_M_contigs51209_1_1 and H_canaliculatus_M_contigs70847_1_1 and H_canaliculatus_M_contigs41196_1_1 and H_canaliculatus_M_contigs40249_1_1) or (H_canaliculatus_M_contigs35126_1_1) or (H_canaliculatus_M_contigs38366_2_1) or (H_canaliculatus_M_contigs42986_1_1) or (H_canaliculatus_M_contigs67617_1_1) or (H_canaliculatus_M_contigs72099_1_1) or (H_canaliculatus_M_contigs26222_1_1) or (H_canaliculatus_M_contigs77830_1_1) or (H_canaliculatus_M_contigs51209_1_1) or (H_canaliculatus_M_contigs16079_1_1) or (H_canaliculatus_M_contigs57318_1_1 and H_canaliculatus_M_contigs35126_1_1 and H_canaliculatus_M_contigs63288_1_1) or (H_canaliculatus_M_contigs47118_1_1 and H_canaliculatus_M_contigs69022_1_1) or (H_canaliculatus_M_contigs34392_1_1) or (H_canaliculatus_M_contigs78204_1_1 and H_canaliculatus_M_contigs9140_1_1 and H_canaliculatus_M_contigs22533_2_1 and H_canaliculatus_M_contigs26928_1_1 and H_canaliculatus_M_contigs20132_1_1 and H_canaliculatus_M_contigs33930_1_1) or (H_canaliculatus_M_contigs41887_1_1) or (H_canaliculatus_M_contigs1782_2_1 and H_canaliculatus_M_contigs3101_1_1 and H_canaliculatus_M_contigs1782_4_1 and H_canaliculatus_M_contigs4519_1_1 and H_canaliculatus_M_contigs35814_1_1 and H_canaliculatus_M_contigs26435_1_1 and H_canaliculatus_M_contigs1782_1_1 and H_canaliculatus_M_contigs11196_1_1 and H_canaliculatus_M_contigs3101_2_1) or (H_canaliculatus_M_contigs17863_1_1) or (H_canaliculatus_M_contigs1782_2_1 and H_canaliculatus_M_contigs1782_4_1 and H_canaliculatus_M_contigs4519_1_1 and H_canaliculatus_M_contigs35814_1_1 and H_canaliculatus_M_contigs26435_1_1 and H_canaliculatus_M_contigs1782_1_1) or (H_canaliculatus_M_contigs69022_1_1) or (H_canaliculatus_M_contigs15726_1_1) or (H_canaliculatus_M_contigs57492_1_1) or (H_canaliculatus_M_contigs7051_1_1) or (H_canaliculatus_M_contigs69048_1_1).